Lipoprotein biosynthesis (N-acyl transfer) in Thermodesulfobium acidiphilum

Class: Protein modification. Proteins placed by automatic annotation (unreviewed entries).

Member: apolipoprotein N-acyltransferase (EC 2.3.1.269). Genes: lnt (TDSAC_1203, A0A2R4W1G7)
  N-terminal S-1,2-diacyl-sn-glyceryl-L-cysteinyl-[lipoprotein] + a glycerophospholipid = N-acyl-S-1,2-diacyl-sn-glyceryl-L-cysteinyl-[lipoprotein] + a 2-acyl-sn-glycero-3-phospholipid + H(+) [RHEA:48228]
